Haecon_GEMv03_fromWorm (haecon-GEM): Transport reactions (part 9 of 15)
Organism: Haemonchus contortus
3365 reactions and 250 genes.

- deamido-NAD [cytosol] <-> deamido-NAD [nucleus]. MAR04274, no gene assigned.
- NH3 [cytosol] <-> NH3 [nucleus]. MAR04277, no gene assigned.
- CMP-N-acetylneuraminate [cytosol] <-> CMP-N-acetylneuraminate [nucleus]. MAR04535, encoded by V3C99_002592.
- 4alpha-hydroxytetrahydrobiopterin [cytosol] <-> 4alpha-hydroxytetrahydrobiopterin [nucleus]. MAR04538, no gene assigned.
- H2O [cytosol] <-> H2O [nucleus]. MAR04893, no gene assigned.
- O2 [cytosol] <-> O2 [nucleus]. MAR04904, no gene assigned.
- CoA [cytosol] <-> CoA [nucleus]. MAR04916, no gene assigned. PMID 14598172.
- PPi [cytosol] <-> PPi [nucleus]. MAR05422, no gene assigned.
- CTP [cytosol] <-> CTP [nucleus]. MAR05423, no gene assigned.
- thioredoxin [cytosol] <-> thioredoxin [nucleus]. MAR06617, no gene assigned.
- oxidized thioredoxin [cytosol] <-> oxidized thioredoxin [nucleus]. MAR06619, no gene assigned.
- 5-pp-inspP5 [cytosol] <-> 5-pp-inspP5 [nucleus]. MAR07653, no gene assigned.
- biocytin [cytosol] <-> biocytin [nucleus]. MAR07664, no gene assigned.
- AMP [cytosol] <-> AMP [nucleus]. MAR07712, no gene assigned.
- H2O2 [cytosol] <-> H2O2 [nucleus]. MAR07763, no gene assigned.
- Pi [cytosol] <-> Pi [nucleus]. MAR07764, no gene assigned.
- SAM [cytosol] <-> SAM [nucleus]. MAR07765, no gene assigned.
- SAH [cytosol] <-> SAH [nucleus]. MAR07767, no gene assigned.
- NAD+ [cytosol] <-> NAD+ [nucleus]. MAR07773, no gene assigned.
- ATP [cytosol] <-> ATP [nucleus]. MAR07786, no gene assigned.
- GTP [cytosol] <-> GTP [nucleus]. MAR07792, no gene assigned.
- dITP [cytosol] <-> dITP [nucleus]. MAR07855, no gene assigned.
- dTTP [cytosol] <-> dTTP [nucleus]. MAR07857, no gene assigned.
- dATP [cytosol] <-> dATP [nucleus]. MAR07861, no gene assigned.
- dIDP [cytosol] <-> dIDP [nucleus]. MAR07877, no gene assigned.
- [protein]-N6,N6,N6-trimethyl-L-lysine [nucleus] -> [protein]-N6,N6,N6-trimethyl-L-lysine [endoplasmic reticulum]. MAR08028, no gene assigned.
- cGMP [cytosol] <-> cGMP [nucleus]. MAR08082, no gene assigned.
- acetylcholine [cytosol] <-> acetylcholine [nucleus]. MAR08363, no gene assigned.
- O2- [cytosol] <-> O2- [nucleus]. MAR08412, no gene assigned.
- nicotinamide D-ribonucleotide [cytosol] <-> nicotinamide D-ribonucleotide [nucleus]. MAR08789, no gene assigned.
- PI pool [cytosol] <-> PI pool [nucleus]. MAR08828, no gene assigned.
- phosphatidylinositol-4,5-bisphosphate [cytosol] <-> phosphatidylinositol-4,5-bisphosphate [nucleus]. MAR08837, no gene assigned.
- 1-phosphatidyl-1D-myo-inositol-4-phosphate [cytosol] <-> 1-phosphatidyl-1D-myo-inositol-4-phosphate [nucleus]. MAR08838, no gene assigned.
- 1D-myo-inositol-1,3,4,5,6-pentakisphosphate [cytosol] <-> 1D-myo-inositol-1,3,4,5,6-pentakisphosphate [nucleus]. MAR08839, no gene assigned.
- 1D-myo-inositol-1,3,4,6-tetrakisphosphate [cytosol] <-> 1D-myo-inositol-1,3,4,6-tetrakisphosphate [nucleus]. MAR08840, no gene assigned.
- 1D-myo-inositol-1,4-bisphosphate [cytosol] <-> 1D-myo-inositol-1,4-bisphosphate [nucleus]. MAR08841, no gene assigned.
- myo-inositol-hexakisphosphate [cytosol] <-> myo-inositol-hexakisphosphate [nucleus]. MAR08843, no gene assigned.
- 1D-myo-inositol-bisdiphosphate-tetrakisphosphate [cytosol] <-> 1D-myo-inositol-bisdiphosphate-tetrakisphosphate [nucleus]. MAR08844, no gene assigned.
- triphosphate [cytosol] <-> triphosphate [nucleus]. MAR08845, no gene assigned.
- tetrahydrobiopterin [nucleus] <-> tetrahydrobiopterin [cytosol]. MAR09673, no gene assigned.
- tetrahydrobiopterin [cytosol] <-> tetrahydrobiopterin [extracellular]. Transport of 5,6,7,8-Tetrahydrobiopterin, no gene assigned. PMID 24870542.
- 1,2-diacylglycerol-LD-TAG pool [nucleus] -> 1,2-diacylglycerol-LD-TAG pool [cytosol]. MAR09674, no gene assigned.
- 1,2-diacylglycerol-LD-TAG pool [extracellular] <-> 1,2-diacylglycerol-LD-TAG pool [cytosol]. Diacylglycerol Transport (EC 2.7.1.107), no gene assigned.
- se-adenosylselenomethionine [cytosol] <-> se-adenosylselenomethionine [nucleus]. MAR08638, no gene assigned.
- se-adenosyl-L-selenohomocysteine [cytosol] <-> se-adenosyl-L-selenohomocysteine [nucleus]. MAR08642, no gene assigned.
- D-glucitol [cytosol] <-> D-glucitol [lysosome]. MAR04314, encoded by V3C99_002839 or V3C99_009340 or V3C99_010290 or V3C99_013504 or V3C99_016837.
- NADPH [cytosol] -> NADPH [lysosome]. MAR09016, no gene assigned.
- ADP [cytosol] -> ADP [lysosome]. MAR09018, no gene assigned.
- D-galactosyl-N-acylsphingosine [cytosol] <-> D-galactosyl-N-acylsphingosine [lysosome]. MAR00791, no gene assigned.
- SM pool [cytosol] <-> SM pool [lysosome]. MAR00796, no gene assigned.
- SM pool [lysosome] -> SM pool [endoplasmic reticulum]. MAR05249, no gene assigned.
- SM pool [cytosol] <-> SM pool [endoplasmic reticulum]. MAR00771, no gene assigned.
- sphingosine [cytosol] <-> sphingosine [lysosome]. MAR00798, no gene assigned.
- globotriaosylceramide [cytosol] <-> globotriaosylceramide [lysosome]. MAR00802, no gene assigned.
- GM1 [cytosol] <-> GM1 [lysosome]. MAR00831, no gene assigned.
- psychosine [cytosol] <-> psychosine [lysosome]. MAR00913, no gene assigned.
- PAPS [cytosol] <-> PAPS [lysosome]. MAR00929, no gene assigned.
- estrone [cytosol] <-> estrone [lysosome]. MAR02040, no gene assigned.
- 4-hydroxy-17beta-estradiol [cytosol] <-> 4-hydroxy-17beta-estradiol [lysosome]. MAR02087, no gene assigned.
- 17beta-estradiol-3,4-semiquinone [cytosol] <-> 17beta-estradiol-3,4-semiquinone [lysosome]. MAR02090, no gene assigned.
- 17beta-estradiol-2,3-semiquinone [cytosol] <-> 17beta-estradiol-2,3-semiquinone [lysosome]. MAR02101, no gene assigned.
- chitobiose [extracellular] -> chitobiose [lysosome]. MAR03987, no gene assigned. PMID 17267599.
- H2O [cytosol] -> H2O [lysosome]. MAR04887, no gene assigned. PMID 3888072, 4684694.
- O2 [cytosol] <-> O2 [lysosome]. MAR04903, no gene assigned.
- ADP [lysosome] + ATP [cytosol] -> ADP [cytosol] + ATP [lysosome]. ATP:ADP phosphatransferase, encoded by V3C99_006384. PMID 1459, 18406340, 8132483, 14598172.
- N-acetylglucosamine [lysosome] -> N-acetylglucosamine [cytosol]. MAR04962, no gene assigned. PMID 3988731, 6706970, 7050120.
- N-acetylglucosamine [cytosol] <-> N-acetylglucosamine [endoplasmic reticulum]. MAR04960, no gene assigned. PMID 3988731, 6706970, 7050120.
- N-acetylglucosamine [lysosome] <-> N-acetylglucosamine [endoplasmic reticulum]. MAR04961, no gene assigned. PMID 3988731, 6706970, 7050120.
- Pi [lysosome] -> Pi [cytosol]. MAR05047, encoded by V3C99_009828. PMID 8691743.
- arginine [lysosome] -> arginine [cytosol]. MAR05048, encoded by V3C99_000117. PMID 17466261, 7718542, 10049700, 10072483, 10391915, 10574970, 11004451, 11311135, 11389679, 11557028, 11564694, 11742812, 11827462, 12117417, 12824232, 14574404, 14770310, 7690540, 9751058, 9759917, 12883891, 16288981, 1904693, 4424190, 6432599, 9868191, 15465786, 16082501.
- asparagine [lysosome] -> asparagine [cytosol]. MAR05049, encoded by V3C99_000117. PMID 11452978.
- aspartate [lysosome] -> aspartate [cytosol]. MAR05050, encoded by V3C99_000117.
- cysteine [lysosome] -> cysteine [cytosol]. MAR05051, encoded by V3C99_000117. PMID 911815.
- glutamine [lysosome] -> glutamine [cytosol]. MAR05052, encoded by V3C99_000117. PMID 11311135, 11742806, 15280038, 16785209, 9829974.
- glycine [lysosome] -> glycine [cytosol]. MAR05053, encoded by V3C99_000117. PMID 16171773, 911815.
- histidine [lysosome] -> histidine [cytosol]. MAR05054, encoded by V3C99_000117. PMID 14770310, 11004451, 15465786, 16082501, 17466261, 7718542, 10049700, 10072483, 10391915, 10574970, 11311135, 11389679, 11557028, 11564694, 11742812, 11827462, 12117417, 12824232, 14574404, 7690540, 9751058, 9759917, 12883891, 16288981, 1904693, 4424190, 6432599, 9868191.
- leucine [lysosome] -> leucine [cytosol]. MAR05055, encoded by V3C99_000117. PMID 911815, 12930836, 16288981.
- lysine [lysosome] -> lysine [cytosol]. MAR05056, encoded by V3C99_000117. PMID 17466261, 7718542, 10049700, 10072483, 10391915, 10574970, 11004451, 11311135, 11389679, 11557028, 11564694, 11742812, 11827462, 12117417, 12824232, 14574404, 14770310, 7690540, 9751058, 9759917, 12883891, 16288981, 1904693, 4424190, 6432599, 9868191, 15465786, 16082501.
- methionine [lysosome] -> methionine [cytosol]. MAR05057, encoded by V3C99_000117. PMID 12930836, 16288981, 911815, 10049700, 10574970, 11389679, 11557028, 11564694, 12824232, 14574404.
- phenylalanine [lysosome] -> phenylalanine [cytosol]. MAR05058, encoded by V3C99_000117. PMID 10049700, 10574970, 11389679, 11557028, 11564694, 12824232, 14574404.
- proline [lysosome] -> proline [cytosol]. MAR05059, encoded by V3C99_000117. PMID 11004451, 911815.
- serine [lysosome] -> serine [cytosol]. MAR05060, encoded by V3C99_000117. PMID 11004451, 911815.
- tryptophan [lysosome] -> tryptophan [cytosol]. MAR05061, encoded by V3C99_000117.
- tyrosine [lysosome] -> tyrosine [cytosol]. MAR05062, encoded by V3C99_000117. PMID 12930836, 16288981, 911815, 10049700, 10574970, 11389679, 11557028, 11564694, 12824232, 14574404.
- valine [lysosome] -> valine [cytosol]. MAR05063, encoded by V3C99_000117.
- alanine [lysosome] -> alanine [cytosol]. MAR05064, encoded by V3C99_000117. PMID 4684694, 911815.
- isoleucine [lysosome] -> isoleucine [cytosol]. MAR05065, encoded by V3C99_000117. PMID 11004451, 11078698, 11311135, 11742806, 16785209, 911815.
- threonine [lysosome] -> threonine [cytosol]. MAR05066, encoded by V3C99_000117. PMID 911815.
- glutamate [lysosome] -> glutamate [cytosol]. MAR05067, encoded by V3C99_000117.
- GM2A [cytosol] -> GM2A [lysosome]. MAR05226, no gene assigned.
- apocytochrome-C [cytosol] -> apocytochrome-C [lysosome]. MAR05228, no gene assigned.
- LPL [cytosol] -> LPL [lysosome]. MAR05230, no gene assigned.
- [protein]-L-serine [cytosol] <-> [protein]-L-serine [lysosome]. MAR07199, no gene assigned.
- [protein]-L-serine [lysosome] <-> [protein]-L-serine [endoplasmic reticulum]. MAR07198, no gene assigned.
- [protein]-L-serine [Golgi apparatus] <-> [protein]-L-serine [lysosome]. MAR07432, no gene assigned.
- D-xylose [lysosome] -> D-xylose [cytosol]. MAR07252, no gene assigned.
- D-xylose [cytosol] <-> D-xylose [extracellular]. MAR08867, encoded by V3C99_013641.
- [protein]-L-asparagine [cytosol] <-> [protein]-L-asparagine [lysosome]. MAR07283, no gene assigned.
- [protein]-L-asparagine [lysosome] <-> [protein]-L-asparagine [endoplasmic reticulum]. MAR07284, no gene assigned.
- mannose [lysosome] -> mannose [cytosol]. MAR07430, no gene assigned.
- mannose [cytosol] <-> mannose [extracellular]. MAR04973, encoded by V3C99_013641. PMID 12750891.
- UDP-N-acetyl-D-galactosamine [cytosol] <-> UDP-N-acetyl-D-galactosamine [lysosome]. MAR07470, no gene assigned.
- hyaluronate [extracellular] -> hyaluronate [lysosome]. MAR07570, no gene assigned.
- adenine [cytosol] <-> adenine [lysosome]. MAR07710, encoded by V3C99_008121.
- AMP [cytosol] <-> AMP [lysosome]. MAR07711, no gene assigned.
- CMP [cytosol] <-> CMP [lysosome]. MAR07720, no gene assigned.
- dTMP [cytosol] <-> dTMP [lysosome]. MAR07724, no gene assigned.
- CoA [cytosol] <-> CoA [lysosome]. MAR07730, no gene assigned.
- dephospho-CoA [cytosol] <-> dephospho-CoA [lysosome]. MAR07732, no gene assigned.
- H2O2 [cytosol] <-> H2O2 [lysosome]. MAR07762, no gene assigned.
- ATP [cytosol] + 3 H+ [cytosol] + H2O [cytosol] -> ADP [cytosol] + 4 H+ [lysosome] + Pi [cytosol]. MAR07799, encoded by V3C99_000311 or V3C99_001118 or V3C99_004289 or V3C99_006957 or V3C99_007241 or V3C99_008275 or V3C99_008531 or V3C99_009670 or V3C99_010490 or V3C99_010494 or V3C99_011683.
- de-Fuc form of PA6 [extracellular] -> de-Fuc form of PA6 [lysosome]. MAR07907, no gene assigned.
- 10-formyl-THF [cytosol] <-> 10-formyl-THF [lysosome]. MAR07927, no gene assigned.
- pentaglutamyl-folate(DHF) [cytosol] -> pentaglutamyl-folate(DHF) [lysosome]. MAR08118, no gene assigned.
- dihydrofolate [cytosol] <-> dihydrofolate [lysosome]. MAR08131, no gene assigned.
- beta-GalNAc-globoside [cytosol] <-> beta-GalNAc-globoside [lysosome]. MAR08196, no gene assigned.
- alpha-GalNAc-globoside [cytosol] <-> alpha-GalNAc-globoside [lysosome]. MAR08200, no gene assigned.
- globoside [cytosol] <-> globoside [lysosome]. MAR08203, no gene assigned.
- sulfatide galactocerebroside [cytosol] <-> sulfatide galactocerebroside [lysosome]. MAR08208, no gene assigned.
- digalactosylceramide [cytosol] <-> digalactosylceramide [lysosome]. MAR08216, no gene assigned.
- N-acetylgalactosamine [lysosome] -> N-acetylgalactosamine [cytosol]. MAR08370, no gene assigned.
- N-acetylgalactosamine [cytosol] <-> N-acetylgalactosamine [Golgi apparatus]. MAR08193, no gene assigned.
- N-acetylgalactosamine [cytosol] -> N-acetylgalactosamine [extracellular]. N-Acetylgalactosamine Export, no gene assigned. PMID 25901891.
- dAMP [cytosol] <-> dAMP [lysosome]. MAR08491, no gene assigned.
- maltose [cytosol] <-> maltose [lysosome]. MAR08588, no gene assigned.
- maltotriose [cytosol] <-> maltotriose [lysosome]. MAR08590, no gene assigned.
- methanol [cytosol] <-> methanol [lysosome]. MAR08753, no gene assigned.
- galactose [lysosome] -> galactose [cytosol]. MAR08765, no gene assigned.
- galactose [cytosol] <-> galactose [extracellular]. MAR04858, encoded by V3C99_013641. PMID 11780753, 11882499, 12750891, 16669350, 1701966, 3399500.
- UDP [cytosol] <-> UDP [lysosome]. MAR08858, no gene assigned.
- 6-deoxy-L-galactose [lysosome] -> 6-deoxy-L-galactose [cytosol]. MAR08875, no gene assigned.
- glucose [lysosome] -> glucose [cytosol]. MAR08885, no gene assigned.
- glucose [cytosol] <-> glucose [extracellular]. MAR05029, encoded by V3C99_007601 or V3C99_007931 or V3C99_013641 or V3C99_017719 or V3C99_017759. PMID 11780753, 11780754, 11882499, 16314530, 16669350, 9770484.
- glucose [extracellular] + Na+ [extracellular] -> glucose [cytosol] + Na+ [cytosol]. MAR05450, encoded by V3C99_009171. PMID 12748858.
- glucose [cytosol] <-> glucose [Golgi apparatus]. MAR07675, encoded by V3C99_013641.
- glucose [cytosol] <-> glucose [endoplasmic reticulum]. MAR05027, encoded by V3C99_013641. PMID 11780753, 11780754, 11882499, 16314530, 16669350, 9770484.
- glucose [endoplasmic reticulum] -> glucose [extracellular]. Glucose Transport via Membrane Vesicle (EC 3.2.1.31), no gene assigned. PMID 11882499.
- H+ [cytosol] + L-iduronic acid [cytosol] <-> H+ [lysosome] + L-iduronic acid [lysosome]. MAR08908, encoded by V3C99_001320.
- fatty acid pool [lysosome] -> fatty acid pool [cytosol]. MAR09672, no gene assigned.
- fatty acid pool [cytosol] -> fatty acid pool [extracellular]. MAR08720, no gene assigned.
- fatty acid pool [cytosol] <-> fatty acid pool [peroxisome]. fatty acid pool transport (Cytosol to Peroxisome), no gene assigned.
- CDP-diacylglycerol-LD-PI pool [lysosome] -> CDP-diacylglycerol-LD-PI pool [endoplasmic reticulum]. MAR00612, no gene assigned.
- TAG-LD pool [lysosome] -> TAG-LD pool [endoplasmic reticulum]. MAR05248, no gene assigned. PMID 10856719.
- TAG-LD pool [cytosol] <-> TAG-LD pool [endoplasmic reticulum]. MAR00664, encoded by V3C99_000186. PMID 10856719.
- PI pool [lysosome] -> PI pool [endoplasmic reticulum]. MAR05250, no gene assigned.
- PI pool [cytosol] <-> PI pool [endoplasmic reticulum]. MAR00467, no gene assigned.
- PC-LD pool [lysosome] -> PC-LD pool [endoplasmic reticulum]. MAR05251, no gene assigned.
- PE-LD pool [lysosome] -> PE-LD pool [endoplasmic reticulum]. MAR05252, no gene assigned.
- PS-LD pool [lysosome] -> PS-LD pool [endoplasmic reticulum]. MAR05253, no gene assigned.
- PS-LD pool [cytosol] <-> PS-LD pool [endoplasmic reticulum]. MAR00466, no gene assigned.
- 2-lysolecithin pool [lysosome] -> 2-lysolecithin pool [endoplasmic reticulum]. MAR05255, no gene assigned.
- 2-lysolecithin pool [cytosol] <-> 2-lysolecithin pool [endoplasmic reticulum]. MAR00462, no gene assigned.
- (10Z)-heptadecenoic acid [lysosome] -> (10Z)-heptadecenoic acid [cytosol]. MAR09738, no gene assigned.
- (11Z,14Z)-eicosadienoic acid [lysosome] -> (11Z,14Z)-eicosadienoic acid [cytosol]. MAR09739, no gene assigned.
- (11Z,14Z,17Z)-eicosatrienoic acid [lysosome] -> (11Z,14Z,17Z)-eicosatrienoic acid [cytosol]. MAR09740, no gene assigned.
- (13Z)-eicosenoic acid [lysosome] -> (13Z)-eicosenoic acid [cytosol]. MAR09741, no gene assigned.
- (13Z)-octadecenoic acid [lysosome] -> (13Z)-octadecenoic acid [cytosol]. MAR09742, no gene assigned.
- (13Z,16Z)-docosadienoic acid [lysosome] -> (13Z,16Z)-docosadienoic acid [cytosol]. MAR09743, no gene assigned.
- (4Z,7Z,10Z,13Z,16Z)-DPA [lysosome] -> (4Z,7Z,10Z,13Z,16Z)-DPA [cytosol]. MAR09744, no gene assigned.
- (6Z,9Z)-octadecadienoic acid [lysosome] -> (6Z,9Z)-octadecadienoic acid [cytosol]. MAR09745, no gene assigned.
- (6Z,9Z,12Z,15Z,18Z)-TPA [lysosome] -> (6Z,9Z,12Z,15Z,18Z)-TPA [cytosol]. MAR09746, no gene assigned.
- (6Z,9Z,12Z,15Z,18Z,21Z)-THA [lysosome] -> (6Z,9Z,12Z,15Z,18Z,21Z)-THA [cytosol]. MAR09747, no gene assigned.
- (7Z)-octadecenoic acid [lysosome] -> (7Z)-octadecenoic acid [cytosol]. MAR09748, no gene assigned.
- (7Z)-tetradecenoic acid [lysosome] -> (7Z)-tetradecenoic acid [cytosol]. MAR09749, no gene assigned.
- (9E)-tetradecenoic acid [lysosome] -> (9E)-tetradecenoic acid [cytosol]. MAR09750, no gene assigned.
- (9Z,12Z,15Z,18Z)-TTA [lysosome] -> (9Z,12Z,15Z,18Z)-TTA [cytosol]. MAR09751, no gene assigned.
- (9Z,12Z,15Z,18Z,21Z)-TPA [lysosome] -> (9Z,12Z,15Z,18Z,21Z)-TPA [cytosol]. MAR09752, no gene assigned.
- 10,13,16,19-docosatetraenoic acid [lysosome] -> 10,13,16,19-docosatetraenoic acid [cytosol]. MAR09753, no gene assigned.
- 10,13,16-docosatriynoic acid [lysosome] -> 10,13,16-docosatriynoic acid [cytosol]. MAR09754, no gene assigned.
- 12,15,18,21-tetracosatetraenoic acid [lysosome] -> 12,15,18,21-tetracosatetraenoic acid [cytosol]. MAR09755, no gene assigned.
- 13,16,19-docosatrienoic acid [lysosome] -> 13,16,19-docosatrienoic acid [cytosol]. MAR09756, no gene assigned.
- 7-palmitoleic acid [lysosome] -> 7-palmitoleic acid [cytosol]. MAR09757, no gene assigned.
- 8,11-eicosadienoic acid [lysosome] -> 8,11-eicosadienoic acid [cytosol]. MAR09758, no gene assigned.
- 9-eicosenoic acid [lysosome] -> 9-eicosenoic acid [cytosol]. MAR09759, no gene assigned.
- 9-heptadecylenic acid [lysosome] -> 9-heptadecylenic acid [cytosol]. MAR09760, no gene assigned.
- adrenic acid [lysosome] -> adrenic acid [cytosol]. MAR09761, no gene assigned.
- arachidonate [lysosome] -> arachidonate [cytosol]. MAR09762, no gene assigned.
- behenic acid [lysosome] -> behenic acid [cytosol]. MAR09763, no gene assigned.
- cerotic acid [lysosome] -> cerotic acid [cytosol]. MAR09764, no gene assigned.
- cis-cetoleic acid [lysosome] -> cis-cetoleic acid [cytosol]. MAR09765, no gene assigned.
- cis-erucic acid [lysosome] -> cis-erucic acid [cytosol]. MAR09766, no gene assigned.
- cis-gondoic acid [lysosome] -> cis-gondoic acid [cytosol]. MAR09767, no gene assigned.
- cis-vaccenic acid [lysosome] -> cis-vaccenic acid [cytosol]. MAR09768, no gene assigned.
- DHA [lysosome] -> DHA [cytosol]. MAR09769, no gene assigned.
- dihomo-gamma-linolenate [lysosome] -> dihomo-gamma-linolenate [cytosol]. MAR09770, no gene assigned.
- DPA [lysosome] -> DPA [cytosol]. MAR09771, no gene assigned.
- eicosanoate [lysosome] -> eicosanoate [cytosol]. MAR09772, no gene assigned.
- elaidate [lysosome] -> elaidate [cytosol]. MAR09773, no gene assigned.
- EPA [lysosome] -> EPA [cytosol]. MAR09774, no gene assigned.
- gamma-linolenate [lysosome] -> gamma-linolenate [cytosol]. MAR09775, no gene assigned.
- heneicosanoic acid [lysosome] -> heneicosanoic acid [cytosol]. MAR09776, no gene assigned.
- lauric acid [lysosome] -> lauric acid [cytosol]. MAR09777, no gene assigned.
- lignocerate [lysosome] -> lignocerate [cytosol]. MAR09778, no gene assigned.
- linoleate [lysosome] -> linoleate [cytosol]. MAR09779, no gene assigned.
- linolenate [lysosome] -> linolenate [cytosol]. MAR09780, no gene assigned.
- margaric acid [lysosome] -> margaric acid [cytosol]. MAR09781, no gene assigned.
- ATP [cytosol] + H2O [cytosol] + margaric acid [cytosol] -> ADP [cytosol] + H+ [cytosol] + margaric acid [extracellular] + Pi [cytosol]. MAR00239, encoded by V3C99_003397.
- margaric acid [extracellular] -> margaric acid [cytosol]. MAR00236, encoded by V3C99_001936 or V3C99_005615 or V3C99_008969 or V3C99_009717.
- mead acid [lysosome] -> mead acid [cytosol]. MAR09782, no gene assigned.
- ATP [cytosol] + H2O [cytosol] + mead acid [cytosol] -> ADP [cytosol] + H+ [cytosol] + mead acid [extracellular] + Pi [cytosol]. MAR00307, encoded by V3C99_003397.
- mead acid [extracellular] -> mead acid [cytosol]. MAR00304, encoded by V3C99_001936 or V3C99_005615 or V3C99_008969 or V3C99_009717.
- myristic acid [lysosome] -> myristic acid [cytosol]. MAR09783, no gene assigned.
- ATP [cytosol] + H2O [cytosol] + myristic acid [cytosol] -> ADP [cytosol] + H+ [cytosol] + myristic acid [extracellular] + Pi [cytosol]. MAR00198, encoded by V3C99_003397. PMID 16858612.
- myristic acid [extracellular] -> myristic acid [cytosol]. MAR00195, encoded by V3C99_001936 or V3C99_005615 or V3C99_008969 or V3C99_009717. PMID 12856180, 12883891, 11023036, 1554704, 18021224, 4553030, 793184, 8725559, 8781017, 12739169.
- ATP [cytosol] + CoA [cytosol] + myristic acid [extracellular] -> AMP [cytosol] + myristoyl-CoA [cytosol] + PPi [cytosol]. Uptake of Hexadecanoate, no gene assigned. PMID 10518211, 20086080, 12856180, 26635907.
- nervonic acid [lysosome] -> nervonic acid [cytosol]. MAR09784, no gene assigned.
- ATP [cytosol] + H2O [cytosol] + nervonic acid [cytosol] -> ADP [cytosol] + H+ [cytosol] + nervonic acid [extracellular] + Pi [cytosol]. MAR00339, encoded by V3C99_003397.
- nervonic acid [extracellular] -> nervonic acid [cytosol]. MAR00336, encoded by V3C99_001936 or V3C99_005615 or V3C99_008969 or V3C99_009717.
- Na+ [extracellular] + nervonic acid [extracellular] -> Na+ [cytosol] + nervonic acid [cytosol]. MAR08947 (EC 6.2.1.-), encoded by V3C99_008969 or V3C99_009717.
- ATP [cytosol] + H2O [cytosol] + nervonic acid [extracellular] -> ADP [cytosol] + H+ [cytosol] + nervonic acid [cytosol] + Pi [cytosol]. Transport of 15-Tetracosenoate, Diffusion, encoded by V3C99_008969 or V3C99_009717. PMID 16868315, 17901542, 16357361, 17495600.
- nonadecylic acid [lysosome] -> nonadecylic acid [cytosol]. MAR09785, no gene assigned.
- ATP [cytosol] + H2O [cytosol] + nonadecylic acid [cytosol] -> ADP [cytosol] + H+ [cytosol] + nonadecylic acid [extracellular] + Pi [cytosol]. MAR00281, encoded by V3C99_003397.
- nonadecylic acid [extracellular] -> nonadecylic acid [cytosol]. MAR00278, encoded by V3C99_001936 or V3C99_005615 or V3C99_008969 or V3C99_009717.
- oleate [lysosome] -> oleate [cytosol]. MAR09786, no gene assigned.
- ATP [cytosol] + H2O [cytosol] + oleate [cytosol] -> ADP [cytosol] + H+ [cytosol] + oleate [extracellular] + Pi [cytosol]. MAR00265, encoded by V3C99_003397. PMID 16858612.
- oleate [extracellular] -> oleate [cytosol]. MAR00262, encoded by V3C99_001936 or V3C99_005615 or V3C99_008969 or V3C99_009717. PMID 12883891, 12856180, 11023036, 1554704, 18021224, 4553030, 793184, 8725559, 8781017, 12739169.
- Na+ [extracellular] + oleate [extracellular] -> Na+ [cytosol] + oleate [cytosol]. MAR08940 (EC 6.2.1.-), encoded by V3C99_008969 or V3C99_009717.
- ATP [cytosol] + CoA [cytosol] + oleate [extracellular] -> AMP [cytosol] + oleoyl-CoA [cytosol] + PPi [cytosol]. Uptake of Octadecenoate, encoded by V3C99_008969 or V3C99_009717. PMID 10518211, 20086080, 12856180, 26635907.
- oleoyl-CoA [cytosol] <-> oleoyl-CoA [peroxisome]. Fatty Acid Intracellular Transport, no gene assigned.
- oleoyl-CoA [cytosol] <-> oleoyl-CoA [mitochondria]. Postulated Transport Reaction (EC 2.3.1.86), no gene assigned.
- omega-3-arachidonic acid [lysosome] -> omega-3-arachidonic acid [cytosol]. MAR09787, no gene assigned.
- ATP [cytosol] + H2O [cytosol] + omega-3-arachidonic acid [cytosol] -> ADP [cytosol] + H+ [cytosol] + omega-3-arachidonic acid [extracellular] + Pi [cytosol]. MAR00359, encoded by V3C99_003397.
- omega-3-arachidonic acid [extracellular] -> omega-3-arachidonic acid [cytosol]. MAR00356, encoded by V3C99_001936 or V3C99_005615 or V3C99_008969 or V3C99_009717.
- palmitate [lysosome] -> palmitate [cytosol]. MAR09788, no gene assigned.
- palmitolate [lysosome] -> palmitolate [cytosol]. MAR09789, no gene assigned.
- pentadecylic acid [lysosome] -> pentadecylic acid [cytosol]. MAR09790, no gene assigned.
- ATP [cytosol] + H2O [cytosol] + pentadecylic acid [cytosol] -> ADP [cytosol] + H+ [cytosol] + pentadecylic acid [extracellular] + Pi [cytosol]. MAR00215, encoded by V3C99_003397.
- pentadecylic acid [extracellular] -> pentadecylic acid [cytosol]. MAR00212, encoded by V3C99_001936 or V3C99_005615 or V3C99_008969 or V3C99_009717.
- physeteric acid [lysosome] -> physeteric acid [cytosol]. MAR09791, no gene assigned.
- ATP [cytosol] + H2O [cytosol] + physeteric acid [cytosol] -> ADP [cytosol] + H+ [cytosol] + physeteric acid [extracellular] + Pi [cytosol]. MAR00211, encoded by V3C99_003397.
- physeteric acid [extracellular] -> physeteric acid [cytosol]. MAR00208, encoded by V3C99_001936 or V3C99_005615 or V3C99_008969 or V3C99_009717.
- stearate [lysosome] -> stearate [cytosol]. MAR09792, no gene assigned.
- ATP [cytosol] + H2O [cytosol] + stearate [cytosol] -> ADP [cytosol] + H+ [cytosol] + Pi [cytosol] + stearate [extracellular]. MAR00253, encoded by V3C99_003397. PMID 16858612.
- stearate [extracellular] -> stearate [cytosol]. MAR00248, encoded by V3C99_001936 or V3C99_005615 or V3C99_008969 or V3C99_009717. PMID 12883891, 12856180, 11023036, 1554704, 18021224, 4553030, 793184, 8725559, 8781017, 12739169.
- Na+ [extracellular] + stearate [extracellular] -> Na+ [cytosol] + stearate [cytosol]. MAR08941 (EC 6.2.1.-), encoded by V3C99_008969 or V3C99_009717.
- ATP [cytosol] + CoA [cytosol] + stearate [extracellular] -> AMP [cytosol] + PPi [cytosol] + stearoyl-CoA [cytosol]. Uptake of Octadecanoate (N-C18:0), no gene assigned. PMID 10518211, 20086080, 12856180, 26635907.
- stearoyl-CoA [cytosol] <-> stearoyl-CoA [peroxisome]. Fatty Acid Intracellular Transport (EC 2.4.99.7), no gene assigned.
- ATP [cytosol] + H2O [cytosol] + stearoyl-CoA [cytosol] -> ADP [cytosol] + H+ [cytosol] + Pi [cytosol] + stearoyl-CoA [peroxisome]. Transport of Stearoyl Coenzyme A from Cytosol to Peroxisomes, encoded by V3C99_010006. PMID 10856709, 9063439, 11257506.
- tricosanoic acid [lysosome] -> tricosanoic acid [cytosol]. MAR09794, no gene assigned.
- ATP [cytosol] + H2O [cytosol] + tricosanoic acid [cytosol] -> ADP [cytosol] + H+ [cytosol] + Pi [cytosol] + tricosanoic acid [extracellular]. MAR00329, encoded by V3C99_003397.
- tricosanoic acid [extracellular] -> tricosanoic acid [cytosol]. MAR00326, encoded by V3C99_001936 or V3C99_005615 or V3C99_008969 or V3C99_009717.
- tridecylic acid [lysosome] -> tridecylic acid [cytosol]. MAR09795, no gene assigned.
- ATP [cytosol] + H2O [cytosol] + tridecylic acid [cytosol] -> ADP [cytosol] + H+ [cytosol] + Pi [cytosol] + tridecylic acid [extracellular]. MAR00194, encoded by V3C99_003397.
- tridecylic acid [extracellular] -> tridecylic acid [cytosol]. MAR00191, encoded by V3C99_001936 or V3C99_005615 or V3C99_008969 or V3C99_009717.
- ximenic acid [lysosome] -> ximenic acid [cytosol]. MAR09796, no gene assigned.
- ATP [cytosol] + H2O [cytosol] + ximenic acid [cytosol] -> ADP [cytosol] + H+ [cytosol] + Pi [cytosol] + ximenic acid [extracellular]. MAR00347, encoded by V3C99_003397.
- ximenic acid [extracellular] -> ximenic acid [cytosol]. MAR00344, encoded by V3C99_001936 or V3C99_005615 or V3C99_008969 or V3C99_009717.
- CDP-ethanolamine [cytosol] <-> CDP-ethanolamine [Golgi apparatus]. MAR00652, no gene assigned.
- CMP [cytosol] <-> CMP [Golgi apparatus]. MAR00717, no gene assigned.
- ceramide pool [cytosol] -> ceramide pool [Golgi apparatus]. MAR00731, encoded by V3C99_006383.
- CoA [cytosol] <-> CoA [Golgi apparatus]. MAR00732, no gene assigned.
- H2O [cytosol] <-> H2O [Golgi apparatus]. MAR04892, no gene assigned.
- O2 [cytosol] <-> O2 [Golgi apparatus]. MAR04902, no gene assigned.
- disialyl-T antigen [Golgi apparatus] -> disialyl-T antigen [cytosol]. MAR04955, no gene assigned.
- disialyl-T antigen [cytosol] <-> disialyl-T antigen [extracellular]. MAR07173, no gene assigned.
- PI pool [cytosol] <-> PI pool [Golgi apparatus]. MAR06577, no gene assigned.
- ATP [cytosol] <-> ATP [Golgi apparatus]. MAR06578, encoded by V3C99_002839 or V3C99_009340 or V3C99_010290 or V3C99_013504 or V3C99_016837.
- Xyl-L-Ser-[protein] [endoplasmic reticulum] -> Xyl-L-Ser-[protein] [Golgi apparatus]. MAR07201, no gene assigned.
- [protein]-L-serine [cytosol] <-> [protein]-L-serine [Golgi apparatus]. MAR07431, no gene assigned.
- UDP-N-acetylglucosamine [cytosol] -> UDP-N-acetylglucosamine [Golgi apparatus]. MAR07435, no gene assigned.
- sialyl-Tn antigen [Golgi apparatus] -> sialyl-Tn antigen [cytosol]. MAR07437, no gene assigned.
- sialyl-Tn antigen [cytosol] <-> sialyl-Tn antigen [extracellular]. MAR07184, no gene assigned.
- CMP [Golgi apparatus] + CMP-N-acetylneuraminate [cytosol] <-> CMP [cytosol] + CMP-N-acetylneuraminate [Golgi apparatus]. MAR07693, encoded by V3C99_002592.
- H+ [cytosol] + K+ [Golgi apparatus] <-> H+ [Golgi apparatus] + K+ [cytosol]. MAR07694, encoded by V3C99_003299 or V3C99_017331.
- H+ [cytosol] + Na+ [Golgi apparatus] <-> H+ [Golgi apparatus] + Na+ [cytosol]. MAR07695, encoded by V3C99_003299 or V3C99_017331.
- PAPS [cytosol] <-> PAPS [Golgi apparatus]. MAR07740, encoded by V3C99_016366.
- GDP [cytosol] + H+ [cytosol] <-> GDP [Golgi apparatus] + H+ [Golgi apparatus]. MAR07743, encoded by V3C99_016551.
- H+ [cytosol] <-> H+ [Golgi apparatus]. MAR07793, no gene assigned.
- cGMP [cytosol] <-> cGMP [Golgi apparatus]. MAR08084, no gene assigned.
- cAMP [cytosol] <-> cAMP [Golgi apparatus]. MAR08086, no gene assigned.
- gal-glcnac-gal-globoside [cytosol] <-> gal-glcnac-gal-globoside [Golgi apparatus]. MAR08153, no gene assigned.
- sialyl(1,3)-sialyl(2,6)-galactosylgloboside [cytosol] <-> sialyl(1,3)-sialyl(2,6)-galactosylgloboside [Golgi apparatus]. MAR08157, no gene assigned.
- sialyl(2,3)-sialyl(2,6)-galactosylgloboside [cytosol] <-> sialyl(2,3)-sialyl(2,6)-galactosylgloboside [Golgi apparatus]. MAR08160, no gene assigned.
- disialylgalactosylgloboside [cytosol] <-> disialylgalactosylgloboside [Golgi apparatus]. MAR08163, no gene assigned.
- beta-GalNAc-globoside [cytosol] <-> beta-GalNAc-globoside [Golgi apparatus]. MAR08195, no gene assigned.
- alpha-GalNAc-globoside [cytosol] <-> alpha-GalNAc-globoside [Golgi apparatus]. MAR08199, no gene assigned.
- D-galactosyl-N-acylsphingosine [cytosol] <-> D-galactosyl-N-acylsphingosine [Golgi apparatus]. MAR08205, no gene assigned.
- sulfatide galactocerebroside [cytosol] <-> sulfatide galactocerebroside [Golgi apparatus]. MAR08207, no gene assigned.
- digalactosylceramidesulfate [cytosol] <-> digalactosylceramidesulfate [Golgi apparatus]. MAR08213, no gene assigned.
- digalactosylceramide [cytosol] <-> digalactosylceramide [Golgi apparatus]. MAR08215, no gene assigned.
- fucosyl-galactosylgloboside [cytosol] <-> fucosyl-galactosylgloboside [Golgi apparatus]. MAR08222, no gene assigned.
- 9-O-acetylated-GD3 [cytosol] <-> 9-O-acetylated-GD3 [Golgi apparatus]. MAR08230, no gene assigned.
- 9-O-acetylated-GT3 [cytosol] <-> 9-O-acetylated-GT3 [Golgi apparatus]. MAR08232, no gene assigned.
- SM pool [cytosol] <-> SM pool [Golgi apparatus]. MAR08241, no gene assigned.
- SM pool [Golgi apparatus] -> SM pool [extracellular]. Vesicle Transport of Sphingomyelin from Golgi to Extracellular, no gene assigned.
- ATP [lysosome] + H2O [lysosome] + SM pool [extracellular] -> ADP [lysosome] + H+ [lysosome] + Pi [lysosome] + SM pool [lysosome]. Endocytosis of Sphingomyelin, no gene assigned.
- galgalgalthcrm heparan sulfate [cytosol] <-> galgalgalthcrm heparan sulfate [Golgi apparatus]. MAR08252, no gene assigned.
- fucacgalfucgalacglcgalgluside heparan sulfate [cytosol] <-> fucacgalfucgalacglcgalgluside heparan sulfate [Golgi apparatus]. MAR08265, no gene assigned.
- fucgalfucgalacglcgalgluside heparan sulfate [cytosol] <-> fucgalfucgalacglcgalgluside heparan sulfate [Golgi apparatus]. MAR08269, no gene assigned.
- glycolipid [cytosol] <-> glycolipid [Golgi apparatus]. MAR08272, no gene assigned.
- galfuc12gal14acglcgalgluside heparan sulfate [cytosol] <-> galfuc12gal14acglcgalgluside heparan sulfate [Golgi apparatus]. MAR08282, no gene assigned.
- type III A glycolipid [cytosol] <-> type III A glycolipid [Golgi apparatus]. MAR08289, no gene assigned.
- type IIIAb [cytosol] <-> type IIIAb [Golgi apparatus]. MAR08296, no gene assigned.
- galfucgalacglcgal14acglcgalgluside heparan sulfate [cytosol] <-> galfucgalacglcgal14acglcgalgluside heparan sulfate [Golgi apparatus]. MAR08299, no gene assigned.
- galfucgalacglcgal14acglcgalgluside heparan sulfate [Golgi apparatus] <-> G00083 [cytosol]. Blood Group Intracellular Transport (EC 3.2.1.23), no gene assigned.
- G00083 [cytosol] <-> G00083 [extracellular]. MAR09646, no gene assigned.
- galgalfucfucgalacglcgalacglcgal14acglcgalgluside heparan sulfate [cytosol] <-> galgalfucfucgalacglcgalacglcgal14acglcgalgluside heparan sulfate [Golgi apparatus]. MAR08303, no gene assigned.
- fucfucfucgalacglc13galacglcgal14acglcgalgluside heparan sulfate [cytosol] <-> fucfucfucgalacglc13galacglcgal14acglcgalgluside heparan sulfate [Golgi apparatus]. MAR08310, no gene assigned.
- fucfuc132galacglcgal14acglcgalgluside heparan sulfate [cytosol] <-> fucfuc132galacglcgal14acglcgalgluside heparan sulfate [Golgi apparatus]. MAR08312, no gene assigned.
- fucfucfucgalacglcgal14acglcgalgluside heparan sulfate [cytosol] <-> fucfucfucgalacglcgal14acglcgalgluside heparan sulfate [Golgi apparatus]. MAR08314, no gene assigned.
- IV3Neu5Ac,III4Fuc-Lc4Cer [cytosol] <-> IV3Neu5Ac,III4Fuc-Lc4Cer [Golgi apparatus]. MAR08320, no gene assigned.
- lacto-N-fucopentaosyl-III-ceramide [cytosol] <-> lacto-N-fucopentaosyl-III-ceramide [Golgi apparatus]. MAR08323, no gene assigned.
- 3,8-LD1 [cytosol] <-> 3,8-LD1 [Golgi apparatus]. MAR08328, no gene assigned.
- III3Fuc-nLc6Cer [cytosol] <-> III3Fuc-nLc6Cer [Golgi apparatus]. MAR08335, no gene assigned.
- VI3NeuAc-nLc6Cer [cytosol] <-> VI3NeuAc-nLc6Cer [Golgi apparatus]. MAR08338, no gene assigned.
- CO2 [cytosol] <-> CO2 [Golgi apparatus]. MAR08673, no gene assigned.
- PAP [Golgi apparatus] -> PAP [cytosol]. MAR08793, no gene assigned.
- Pi [Golgi apparatus] -> Pi [cytosol]. MAR08834, no gene assigned.
- UDP-galactose [cytosol] -> UDP-galactose [Golgi apparatus]. MAR08856, no gene assigned.
- IV3NeuAc,III3Fuc-nLc4Cer [cytosol] <-> IV3NeuAc,III3Fuc-nLc4Cer [Golgi apparatus]. MAR08874, no gene assigned.
- GD1beta [cytosol] <-> GD1beta [Golgi apparatus]. MAR08880, no gene assigned.
- GD1c [cytosol] <-> GD1c [Golgi apparatus]. MAR08882, no gene assigned.
- GP1calpha [cytosol] <-> GP1calpha [Golgi apparatus]. MAR08895, no gene assigned.
- GP1c [cytosol] <-> GP1c [Golgi apparatus]. MAR08897, no gene assigned.
- GQ1balpha [cytosol] <-> GQ1balpha [Golgi apparatus]. MAR08900, no gene assigned.
- GQ1b [cytosol] <-> GQ1b [Golgi apparatus]. MAR08902, no gene assigned.
- GT1a [cytosol] <-> GT1a [Golgi apparatus]. MAR08904, no gene assigned.
- mannose [Golgi apparatus] -> mannose [cytosol]. MAR08920, no gene assigned.
- 1,2-diacylglycerol-LD-TAG pool [Golgi apparatus] -> 1,2-diacylglycerol-LD-TAG pool [cytosol]. MAR09664, no gene assigned.
- AMP [Golgi apparatus] <-> AMP [cytosol]. MAR09665, no gene assigned.
- phosphatidate-LD-PC pool [Golgi apparatus] -> phosphatidate-LD-PC pool [cytosol]. MAR09666, no gene assigned.
- phosphatidate-LD-PC pool [cytosol] <-> phosphatidate-LD-PC pool [mitochondria]. phosphatidate-LD-PC pool transport(Cytosol to Mitochondria), no gene assigned.
- n5m2masn [Golgi apparatus] <-> n5m2masn [cytosol]. MAR09667, no gene assigned.
- n5m2masn [cytosol] <-> n5m2masn [extracellular]. MAR09648, no gene assigned.
- glcnac-alpha-1,4-core 2 [Golgi apparatus] <-> glcnac-alpha-1,4-core 2 [cytosol]. MAR09668, no gene assigned.
- glcnac-alpha-1,4-core 2 [cytosol] <-> glcnac-alpha-1,4-core 2 [extracellular]. MAR09655, no gene assigned.
- core 5 [Golgi apparatus] <-> core 5 [cytosol]. MAR09669, no gene assigned.
- core 5 [cytosol] <-> core 5 [extracellular]. MAR09660, no gene assigned.